palmitate biosynthesis III

Organism: Brassica oleracea var. capitata
Source: Boleracea_capitataCyc enzyme list, placed on PMN pathways by enzyme name (computationally predicted pathway/genome database)

Reaction steps:
1. an acetoacetyl-[acp] + NADPH + H+ => a (3R)-3-hydroxybutanoyl-[acp] + NADP+ (EC 1.1.1.100; RXN-9514)
   no enzyme is linked to this step in the database
2. a (3R)-3-hydroxybutanoyl-[acp] => H2O + a (2E)-but-2-enoyl-[acp] (EC 4.2.1.59; 4.2.1.58-RXN)
   no enzyme is linked to this step in the database
3. a (2E)-but-2-enoyl-[acp] + NADPH + H+ => a butanoyl-[acp] + NADP+ (EC 1.3.1.39, 1.3.1.10; RXN-9515)
   no enzyme is linked to this step in the database
4. a butanoyl-[acp] + a malonyl-[acp] + H+ => a 3-oxohexanoyl-[acp] + CO2 + a soluble [acyl-carrier protein] (EC 2.3.1.179, 2.3.1.41; RXN-9516)
   no enzyme is linked to this step in the database
5. a 3-oxohexanoyl-[acp] + NADPH + H+ => a (3R)-3-hydroxyhexanoyl-[acp] + NADP+ (EC 1.1.1.100; RXN-9518)
   no enzyme is linked to this step in the database
6. a (3R)-3-hydroxyhexanoyl-[acp] => a (2E)-hex-2-enoyl-[acp] + H2O (EC 4.2.1.59; RXN-9520)
   no enzyme is linked to this step in the database
7. a (2E)-hex-2-enoyl-[acp] + NADPH + H+ => a hexanoyl-[acp] + NADP+ (EC 1.3.1.39, 1.3.1.10; RXN-9521)
   no enzyme is linked to this step in the database
8. a hexanoyl-[acp] + a malonyl-[acp] + H+ => a 3-oxooctanoyl-[acp] + CO2 + a soluble [acyl-carrier protein] (EC 2.3.1.179, 2.3.1.41; RXN-9523)
   no enzyme is linked to this step in the database
9. a 3-oxooctanoyl-[acp] + NADPH + H+ => a (3R)-3-hydroxyoctanoyl-[acp] + NADP+ (EC 1.1.1.100; RXN-9524)
   no enzyme is linked to this step in the database
10. a (3R)-3-hydroxyoctanoyl-[acp] => a (2E)-oct-2-enoyl-[acp] + H2O (EC 4.2.1.59; 4.2.1.59-RXN)
   no enzyme is linked to this step in the database
11. a (2E)-oct-2-enoyl-[acp] + NADPH + H+ => an octanoyl-[acp] + NADP+ (EC 1.3.1.39, 1.3.1.10; RXN-9526)
   no enzyme is linked to this step in the database
12. an octanoyl-[acp] + a malonyl-[acp] + H+ => a 3-oxodecanoyl-[acp] + CO2 + a soluble [acyl-carrier protein] (EC 2.3.1.179, 2.3.1.41; RXN-9527)
   no enzyme is linked to this step in the database
13. a 3-oxodecanoyl-[acp] + NADPH + H+ => a (3R)-3-hydroxydecanoyl-[acp] + NADP+ (EC 1.1.1.100; RXN-9528)
   no enzyme is linked to this step in the database
14. a (3R)-3-hydroxydecanoyl-[acp] => a (2E)-dec-2-enoyl-[acp] + H2O (EC 4.2.1.59; RXN-9655)
   no enzyme is linked to this step in the database
15. a (2E)-dec-2-enoyl-[acp] + NADPH + H+ => a decanoyl-[acp] + NADP+ (EC 1.3.1.104, 1.3.1.10, 1.3.1.39; RXN-9530)
   no enzyme is linked to this step in the database
16. a decanoyl-[acp] + a malonyl-[acp] + H+ => a 3-oxododecanoyl-[acp] + CO2 + a soluble [acyl-carrier protein] (EC 2.3.1.179, 2.3.1.41; RXN-9531)
   no enzyme is linked to this step in the database
17. a 3-oxododecanoyl-[acp] + NADPH + H+ => a (3R)-3-hydroxydodecanoyl-[acp] + NADP+ (EC 1.1.1.100; RXN-9532)
   no enzyme is linked to this step in the database
18. a (3R)-3-hydroxydodecanoyl-[acp] => a (2E)-dodec-2-enoyl-[acp] + H2O (EC 4.2.1.59; RXN-9533)
   no enzyme is linked to this step in the database
19. a (2E)-dodec-2-enoyl-[acp] + NADPH + H+ => a dodecanoyl-[acp] + NADP+ (EC 1.3.1.104, 1.3.1.10, 1.3.1.39; RXN-9534)
   no enzyme is linked to this step in the database
20. a dodecanoyl-[acp] + a malonyl-[acp] + H+ => a 3-oxotetradecanoyl-[acp] + CO2 + a soluble [acyl-carrier protein] (EC 2.3.1.41, 2.3.1.179; RXN-9535)
   no enzyme is linked to this step in the database
21. a 3-oxotetradecanoyl-[acp] + NADPH + H+ => a (3R)-3-hydroxytetradecanoyl-[acp] + NADP+ (EC 1.1.1.100; RXN-9536)
   no enzyme is linked to this step in the database
22. a (3R)-3-hydroxytetradecanoyl-[acp] => a (2E)-tetradec-2-enoyl-[acp] + H2O (EC 4.2.1.59; RXN-9537)
   no enzyme is linked to this step in the database
23. a (2E)-tetradec-2-enoyl-[acp] + NADPH + H+ => a myristoyl-[acp] + NADP+ (EC 1.3.1.104, 1.3.1.10, 1.3.1.39; RXN-9538)
   no enzyme is linked to this step in the database
24. a myristoyl-[acp] + a malonyl-[acp] + H+ => a 3-oxohexadecanoyl-[acp] + CO2 + a soluble [acyl-carrier protein] (EC 2.3.1.179, 2.3.1.41; RXN-9539)
   no enzyme is linked to this step in the database
25. a 3-oxohexadecanoyl-[acp] + NADPH + H+ => a (3R)-3-hydroxyhexadecanoyl-[acp] + NADP+ (EC 1.1.1.100; RXN-9540)
   no enzyme is linked to this step in the database
26. a (3R)-3-hydroxyhexadecanoyl-[acp] => H2O + a (2E)-hexadec-2-enoyl-[acp] (EC 4.2.1.59; 4.2.1.61-RXN)
   no enzyme is linked to this step in the database
27. a (2E)-hexadec-2-enoyl-[acp] + NADPH + H+ => a palmitoyl-[acp] + NADP+ (EC 1.3.1.104, 1.3.1.10, 1.3.1.39; RXN-9542)
   no enzyme is linked to this step in the database
28. a palmitoyl-[acp] + H2O => palmitate + a soluble [acyl-carrier protein] + H+ (EC 3.1.2.14; RXN-9549)
   no enzyme is linked to this step in the database
29. palmitate + coenzyme A + ATP => palmitoyl-CoA + diphosphate + AMP (EC 6.2.1.3; RXN-9623)
   enzyme: palmitate-CoA ligase, encoded by Bol027762, Bol026362, Bol029614, Bol042501, Bol006807, Bol011768, Bol009606

Genes (7): Bol027762, Bol026362, Bol029614, Bol042501, Bol006807, Bol011768, Bol009606

Identifier: PWY-8279
Pathway class: Palmitate Biosynthesis
Linked pathways: an acetoacetyl-[acp] -> fatty acid biosynthesis initiation I
Evidence in the reference record: computational
